O-Antigen nucleotide sugar biosynthesis - Pseudomonas benzenivorans
KEGG pathway pbez00541
Organism: Pseudomonas benzenivorans (Prokaryotes > Bacteria > other Gammaproteobacteria > Pseudomonas)
Genes are placed on KEGG's reference pathway by orthology. The organism may not use every step.
Only part of this genome's gene assignments is listed here.
Class: Metabolism > Glycan biosynthesis and metabolism

dTDP-L-Rha biosynthesis, Glc-1P => dTDP-L-Rha (module M00793, complete in this genome):
1) D-Glucose 1-phosphate => dTDP-glucose. dTTP + D-Glucose 1-phosphate <=> Diphosphate + dTDP-glucose (R02328, EC 2.7.7.24). Catalysed by glucose-1-phosphate thymidylyltransferase: rfbA (SBP02_01655).
2) dTDP-glucose => dTDP-4-oxo-6-deoxy-D-glucose. dTDP-glucose <=> dTDP-4-oxo-6-deoxy-D-glucose + H2O (R06513, EC 4.2.1.46). Catalysed by dTDP-glucose 4,6-dehydratase: rfbB (SBP02_01660).
3) dTDP-4-oxo-6-deoxy-D-glucose <=> dTDP-4-dehydro-beta-L-rhamnose (R06514, EC 5.1.3.13). Catalysed by dTDP-4-dehydrorhamnose 3,5-epimerase: rfbC (SBP02_01650).
4) dTDP-4-dehydro-beta-L-rhamnose => dTDP-L-rhamnose. Reaction R02777.

ADP-LDmanHep biosynthesis, sedoheptulose-7P => ADP-LDmanHep (module M00064, partly present):
1) Sedoheptulose 7-phosphate => D-glycero-beta-D-manno-Heptose 7-phosphate. Reaction R05645.
2) D-glycero-beta-D-manno-Heptose 7-phosphate => D-glycero-beta-D-manno-Heptose 1,7-bisphosphate. ATP + D-glycero-beta-D-manno-Heptose 7-phosphate <=> ADP + D-glycero-beta-D-manno-Heptose 1,7-bisphosphate (R05646, EC 2.7.1.167). Catalysed by D-beta-D-heptose 7-phosphate kinase / D-beta-D-heptose 1-phosphate adenosyltransferase: hldE (SBP02_02425).
3) D-glycero-beta-D-manno-Heptose 1,7-bisphosphate => D-glycero-beta-D-manno-Heptose 1-phosphate. D-glycero-beta-D-manno-Heptose 1,7-bisphosphate + H2O <=> D-glycero-beta-D-manno-Heptose 1-phosphate + Orthophosphate (R05647, EC 3.1.3.82). Catalysed by D-glycero-D-manno-heptose 1,7-bisphosphate phosphatase: gmhB (SBP02_20650).
4) D-glycero-beta-D-manno-Heptose 1-phosphate => ADP-D-glycero-beta-D-manno-heptose. ATP + D-glycero-beta-D-manno-Heptose 1-phosphate <=> Diphosphate + ADP-D-glycero-beta-D-manno-heptose (R05644, EC 2.7.7.70). Catalysed by D-beta-D-heptose 7-phosphate kinase / D-beta-D-heptose 1-phosphate adenosyltransferase: hldE.
5) ADP-D-glycero-beta-D-manno-heptose => ADP-L-glycero-beta-D-manno-heptose. Reaction R05176.

UDP-L-FucNAc biosynthesis, UDP-GlcNAc => UDP-L-FucNAc (module M00923, partly present):
1) UDP-N-acetyl-alpha-D-glucosamine => UDP-2-acetamido-2,6-dideoxy-beta-L-arabino-hexos-4-ulose. UDP-N-acetyl-alpha-D-glucosamine <=> UDP-2-acetamido-2,6-dideoxy-beta-L-arabino-hexos-4-ulose + H2O (R09697, EC 4.2.1.115). Catalysed by UDP-N-acetylglucosamine 4,6-dehydratase: SBP02_08530.
2) UDP-2-acetamido-2,6-dideoxy-beta-L-arabino-hexos-4-ulose => UDP-2-acetamido-2,6-dideoxy-beta-L-lyxo-4-hexulose. Reaction R12553.
3) UDP-2-acetamido-2,6-dideoxy-beta-L-lyxo-4-hexulose => UDP-2-acetamido-2,6-dideoxy-beta-L-talose. Reaction R12552.
4) UDP-2-acetamido-2,6-dideoxy-beta-L-talose <=> UDP-N-acetyl-beta-L-fucosamine (R10676, EC 5.1.3.28). Catalysed by UDP-N-acetyl-L-fucosamine synthase: wecB (SBP02_08540).

Further reactions:
D-Arabinose 5-phosphate => 3-Deoxy-D-manno-octulosonate 8-phosphate. 3-Deoxy-D-manno-octulosonate 8-phosphate + Orthophosphate <=> Phosphoenolpyruvate + D-Arabinose 5-phosphate + H2O (R03254, EC 2.5.1.55). Catalysed by 2-dehydro-3-deoxyphosphooctonate aldolase (KDO 8-P synthase): kdsA (SBP02_14795).
D-glycero-alpha-D-manno-Heptose 1,7-bisphosphate => D-glycero-alpha-D-manno-Heptose 1-phosphate. D-glycero-alpha-D-manno-Heptose 1,7-bisphosphate + H2O <=> D-glycero-alpha-D-manno-Heptose 1-phosphate + Orthophosphate (R09771, EC 3.1.3.83). Catalysed by D-glycero-D-manno-heptose 1,7-bisphosphate phosphatase: gmhB.
D-Glucose 1-phosphate <=> UDP-glucose. UTP + D-Glucose 1-phosphate <=> Diphosphate + UDP-glucose (R00289, EC 2.7.7.9). Catalysed by UTP--glucose-1-phosphate uridylyltransferase: galU (SBP02_10140).
N-Acetyl-alpha-D-glucosamine 1-phosphate => UDP-N-acetyl-alpha-D-glucosamine. UTP + N-Acetyl-alpha-D-glucosamine 1-phosphate <=> Diphosphate + UDP-N-acetyl-alpha-D-glucosamine (R00416, EC 2.7.7.23). Catalysed by bifunctional UDP-N-acetylglucosamine pyrophosphorylase / glucosamine-1-phosphate N-acetyltransferase: glmU (SBP02_20770).

Modules complete in this genome:
CMP-KDO biosynthesis, ribulose-5P => CMP-KDO (M00063)
dTDP-L-Rha biosynthesis, Glc-1P => dTDP-L-Rha (M00793)
